One subsystem of Path2Models BMID000000141690, a genome-scale metabolic model of Photorhabdus luminescens subsp. laumondii (strain TT01): 6 reactions and 9 genes.
The model assigns no subsystems; reactions are grouped by the KEGG pathway of their KEGG reaction, so a group may be only a fragment of its pathway. Arrows are two-way because the pipeline did not curate directions.

- CO(2) + ammonioacetaldehyde + succinate(2-) + HSO(3)(-) <=> 2-oxoglutarate + taurine + dioxygen in the intracellular. Taurine, 2-oxoglutarate:O2 oxidoreductase (sulfite-forming) (EC 1.14.11.17), encoded by plu1004.
- H2O + NAD(+) + L-glutamate <=> H(+) + NADH(2-) + NH4(+) + 2-oxoglutarate in the intracellular. L-glutamate:NAD+ oxidoreductase (deaminating) (EC 1.4.1.2, 1.4.1.3, 1.4.1.4), encoded by plu0122 or plu1750 or plu4009 or plu4010.
- H2O + L-alanine zwitterion + NAD(+) <=> H(+) + NADH(2-) + NH4(+) + pyruvate in the intracellular. L-Alanine:NAD+ oxidoreductase (deaminating) (EC 1.4.1.1), encoded by plu3091.
- taurine + (5-L-Glutamyl)-peptide <=> a peptide + 5-Glutamyl-taurine in the intracellular. (5-L-glutamyl)-peptide:taurine 5-glutamyltransferase (EC 2.3.2.2), encoded by plu3908.
- CoA + acetyl phosphate(2-) <=> acetyl-CoA(4-) + phosphate in the intracellular. acetyl-CoA:phosphate acetyltransferase (EC 2.3.1.8), encoded by plu3096.
- acetyl phosphate(2-) + ADP <=> acetate + ATP in the intracellular. ATP:acetate phosphotransferase (EC 2.7.2.1, 2.7.2.15), encoded by plu3095.

Subsystem: Taurine and hypotaurine metabolism